Protein biosynthesis > translation initiation > Pre-Initiation Complex (PIC) module > eIF2 Met-tRNA binding factor activity > eIF2-GDP recycling complex (eIF2B) > component eIF2B-delta
Trifolium pratense, MapMan bin assignment (PLAZA 5.0)

Identifier: 17.4.1.2.3.4
Parent bin: Protein biosynthesis > translation initiation > Pre-Initiation Complex (PIC) module > eIF2 Met-tRNA binding factor activity > eIF2-GDP recycling complex (eIF2B)

Genes assigned to this bin (3):
- TPR.G25085
- TPR.G27756
- TPR.G39913
